One subsystem of AGORA2 Melainabacterium MEL A1, a genome-scale metabolic model of Melainabacterium MEL A1, version 2.01: 3 reactions and 3 genes.
Reactions are grouped by the subsystem they have in other AGORA2 strains.

reaction | equation | compartment | EC | gene rule | PMID
L-Glutamate 5-Semialdehyde Dehydratase (Spontaneous) | L-Glutamate 5-semialdehyde => 1-Pyrroline-5-carboxylate + Water + proton | cytoplasm | - | - | -
Ornithine Decarboxylase | proton + Ornithine => Carbon dioxide + Putrescine | cytoplasm | 4.1.1.17 | 6666666.50238.peg.252 or 6666666.50238.peg.1193 | -
Spermidine Synthase | S-Adenosylmethioninamine + Putrescine => 5-Methylthioadenosine + proton + Spermidine | cytoplasm | 2.5.1.16 | 6666666.50238.peg.1050 | -

Genes: 6666666.50238.peg.252, 6666666.50238.peg.1193, 6666666.50238.peg.1050

Subsystem: Urea cycle